NAD(+) biosynthesis in Caulobacter henricii

Class: Cofactor biosynthesis. Proteins placed by automatic annotation (unreviewed entries).

Sub-pathway: iminoaspartate from L-aspartate (oxidase route)
Step 1 of 1: L-aspartate oxidase (EC 1.4.3.16). Genes: AQ619_14060 (A0A0P0P1X9)
  L-aspartate + O2 = iminosuccinate + H2O2 [RHEA:25876]

Sub-pathway: quinolinate from L-kynurenine
Step 2 of 3: kynureninase (EC 3.7.1.3). Genes: kynU (AQ619_07985, A0A0P0NYU6)
  L-kynurenine + H2O = anthranilate + L-alanine + H(+) [RHEA:16813]
  3-hydroxy-L-kynurenine + H2O = 3-hydroxyanthranilate + L-alanine + H(+) [RHEA:25143]

Sub-pathway: quinolinate from iminoaspartate
Step 1 of 1: quinolinate synthase (EC 2.5.1.72). Genes: nadA (AQ619_14055, A0A0N7JHU6)
  iminosuccinate + dihydroxyacetone phosphate = quinolinate + phosphate + 2 H2O + H(+) [RHEA:25888]

Sub-pathway: nicotinate D-ribonucleotide from quinolinate
Step 1 of 1: nicotinate-nucleotide diphosphorylase (carboxylating) (EC 2.4.2.19). Genes: AQ619_14065 (A0A0P0P1K7)
  nicotinate beta-D-ribonucleotide + CO2 + diphosphate = quinolinate + 5-phospho-alpha-D-ribose 1-diphosphate + 2 H(+) [RHEA:12733]

Sub-pathway: deamido-NAD(+) from nicotinate D-ribonucleotide
Step 1 of 1: nicotinate-nucleotide adenylyltransferase (EC 2.7.7.18). Genes: nadD (AQ619_16060, A0A0P0P2G2)
  nicotinate beta-D-ribonucleotide + ATP + H(+) = deamido-NAD(+) + diphosphate [RHEA:22860]

Sub-pathway: NAD(+) from deamido-NAD(+) (L-Gln route)
Step 1 of 1: NAD(+) synthase (glutamine-hydrolyzing) (EC 6.3.5.1). Genes: nadE (AQ619_17360, A0A0N7JI22)
  deamido-NAD(+) + L-glutamine + ATP + H2O = L-glutamate + AMP + diphosphate + NAD(+) + H(+) [RHEA:24384]
